Organism: Beta vulgaris subsp. vulgaris
Source: MapMan bin assignment (MapMan store resource 534)

Genes assigned to this bin (12):
bv8_195840_uooi, bv2_037520_qopz, bv_014960_rtex, bv5_111330_khqy, bv3_061950_gzue, bv5_111340_grxo, bv_035390_eywa, bv9_221420_ohea, bv3_049790_fhjs, bv2_032430_pacy, bv6_156010_fnyu, bv4_075970_fyhy

MapMan bin: Enzyme classification > EC_3 hydrolases > EC_3.1 hydrolase acting on ester bond
Identifier: 50.3.1
Parent bin: Enzyme classification > EC_3 hydrolases
